Multi-process regulation > phosphatidylinositol and inositol phosphate system > biosynthesis > phosphatidylinositol kinase activities > phosphatidylinositol 4-kinase complex > component HYC
Arabidopsis thaliana, MapMan bin assignment (MapMan store resource 532)

Identifier: 27.6.1.4.3.3
Parent bin: Multi-process regulation > phosphatidylinositol and inositol phosphate system > biosynthesis > phosphatidylinositol kinase activities > phosphatidylinositol 4-kinase complex

Genes assigned to this bin (2):
- AT5G64090 (hyccin)
- AT5G21050 (hyccin)
